Organism: Citrus clementina
Source: MapMan bin assignment (PLAZA 5.0)

Genes assigned to this bin (1):
- LOC18045178 (GSH-induced LITAF domain protein)

MapMan bin: Multi-process regulation > Programmed Cell Death (PCD) system > LSD-interacting PCD regulatory protein (GILP)
Identifier: 27.2.2
Parent bin: Multi-process regulation > Programmed Cell Death (PCD) system
